Pathway: Methane metabolism - Reichenbachiella agarivorans
KEGG pathway rek00680
Organism: Reichenbachiella agarivorans (Prokaryotes > Bacteria > Bacteroidota > Reichenbachiella)
Derived from the reference map by orthology, which does not show that the pathway is active here.
Class: Metabolism > Energy metabolism

Coenzyme M biosynthesis (module M00358, partly present):
1. Phosphoenolpyruvate => (2R)-O-Phospho-3-sulfolactate. (2R)-O-Phospho-3-sulfolactate <=> Sulfite + Phosphoenolpyruvate (R07476, EC 4.4.1.19). Catalysed by phosphosulfolactate synthase: N6H18_15805.
2. (2R)-O-Phospho-3-sulfolactate => (2R)-3-Sulfolactate. (2R)-O-Phospho-3-sulfolactate + H2O <=> (2R)-3-Sulfolactate + Orthophosphate (R05789, EC 3.1.3.71). Catalysed by 2-phosphosulfolactate phosphatase: N6H18_03685.
3. (2R)-3-Sulfolactate => 3-Sulfopyruvate. (2R)-3-Sulfolactate + NAD+ <=> 3-Sulfopyruvate + NADH + H+ (R07136, EC 1.1.1.37). Catalysed by malate dehydrogenase: mdh (N6H18_09725).
4. 3-Sulfopyruvate => Sulfoacetaldehyde. Reaction R05774. No gene is listed for this step.
5. Sulfoacetaldehyde => Coenzyme M. Reaction R09153. No gene is listed for this step.

Formaldehyde assimilation, xylulose monophosphate pathway (module M00344, partly present):
1. Formaldehyde => Glycerone. Reaction R01440. No gene is listed for this step.
2. Glycerone => Glycerone phosphate. Reaction R01011. No gene is listed for this step.
3. Glycerone phosphate <=> D-Fructose 1,6-bisphosphate. D-Fructose 1,6-bisphosphate <=> Glycerone phosphate + D-Glyceraldehyde 3-phosphate (R01068, EC 4.1.2.13). Catalysed by fructose-bisphosphate aldolase, class II: fbaA (N6H18_15490), N6H18_18070.
4. D-Fructose 1,6-bisphosphate => D-Fructose 6-phosphate. D-Fructose 1,6-bisphosphate + H2O <=> D-Fructose 6-phosphate + Orthophosphate (R00762, EC 3.1.3.11). Catalysed by fructose-1,6-bisphosphatase II: glpX (N6H18_07830); fructose-1,6-bisphosphatase I: fbp (N6H18_03210); fructose-1,6-bisphosphatase III: N6H18_18025.

Further reactions:
  Glycine => L-Serine. 5,10-Methylenetetrahydrofolate + Glycine + H2O <=> Tetrahydrofolate + L-Serine (R00945, EC 2.1.2.1). Catalysed by glycine hydroxymethyltransferase: N6H18_09325.
  2-Phospho-D-glycerate <=> Phosphoenolpyruvate. 2-Phospho-D-glycerate <=> Phosphoenolpyruvate + H2O (R00658, EC 4.2.1.11). Catalysed by enolase 1/2/3: eno (N6H18_02290).
  Phosphoenolpyruvate => Oxaloacetate. Orthophosphate + Oxaloacetate <=> H2O + Phosphoenolpyruvate + CO2 (R00345, EC 4.1.1.31). Catalysed by phosphoenolpyruvate carboxylase: N6H18_14075.
  Oxaloacetate => (S)-Malate. (S)-Malate + NAD+ <=> Oxaloacetate + NADH + H+ (R00342, EC 1.1.1.37). Catalysed by malate dehydrogenase: mdh.
  Acetate <=> Acetyl phosphate. ATP + Acetate <=> ADP + Acetyl phosphate (R00315, EC 2.7.2.1). Catalysed by acetate kinase: N6H18_00595.
  Acetyl phosphate <=> Acetyl-CoA. Acetyl-CoA + Orthophosphate <=> CoA + Acetyl phosphate (R00230, EC 2.3.1.8). Catalysed by phosphate acetyltransferase: pta (N6H18_00590).
  Acetate <=> Acetyl-CoA. ATP + Acetate + CoA <=> AMP + Diphosphate + Acetyl-CoA (R00235, EC 6.2.1.1). Catalysed by acetyl-CoA synthetase: acs (N6H18_04555).
  D-Fructose 6-phosphate => D-Fructose 1,6-bisphosphate. ATP + D-Fructose 6-phosphate <=> ADP + D-Fructose 1,6-bisphosphate (R00756, EC 2.7.1.11). Catalysed by 6-phosphofructokinase 1: pfkA (N6H18_15615); ATP-dependent phosphofructokinase / diphosphate-dependent phosphofructokinase: N6H18_10075.
  3-Phospho-D-glycerate => 3-Phosphonooxypyruvate. 3-Phospho-D-glycerate + NAD+ <=> 3-Phosphonooxypyruvate + NADH + H+ (R01513, EC 1.1.1.95). Catalysed by D-3-phosphoglycerate dehydrogenase / 2-oxoglutarate reductase: serA (N6H18_15270), N6H18_16460.
  L-Serine => 5,10-Methylenetetrahydromethanopterin. L-Serine + 5,6,7,8-Tetrahydromethanopterin <=> 5,10-Methylenetetrahydromethanopterin + Glycine + H2O (R09099, EC 2.1.2.1). Catalysed by glycine hydroxymethyltransferase: N6H18_09325.
  2-Phospho-D-glycerate <=> 3-Phospho-D-glycerate (R01518, EC 5.4.2.12). Catalysed by 2,3-bisphosphoglycerate-independent phosphoglycerate mutase: gpmI (N6H18_04345).
